Gut microbiome atlas model msp_1478: Phenylalanine, tyrosine and tryptophan biosynthesis
Organism: unclassified Lachnospiraceae (metagenomic species pangenome msp_1478)
11 reactions.
The model file names no subsystems; reactions are grouped by the subsystem or pathway that their identifiers have in BiGG, VMH, KEGG or MetaCyc, so a group may be only a fragment of its pathway.

reaction | equation | compartment | EC | gene rule | PMID
L-Arogenate hydro-lyase (decarboxylating) | H+ + Pretyrosine → H2O + CO2 + L-Phenylalanine | cytosol | 4.2.1.51, 4.2.1.91 | - | -
Phosphoenolpyruvate:D-erythrose-4-phosphate | H2O + Phosphoenolpyruvate + D-Erythrose4-phosphate → Phosphate + H+ + DAHP | cytosol | 2.5.1.54, 4.1.2.15 | - | -
2-Dehydro-3-deoxy-D-arabino-heptonate 7-phosphate phosphate-lyase | DAHP → Phosphate + H+ + 5-Dehydroquinate | cytosol | 4.2.3.4, 4.6.1.3 | - | -
3-Dehydroquinate hydro-lyase | 5-Dehydroquinate → H2O + 3-Dehydroshikimate | cytosol | 4.2.1.10 | - | -
Shikimate:NADP+ 5-oxidoreductase | NADP + Shikimate ⇌ NADPH + H+ + 3-Dehydroshikimate | cytosol | 1.1.1.25, 1.1.1.282 | - | -
ATP:shikimate 3-phosphotransferase | ATP + Shikimate → ADP + 3-phosphoshikimate | cytosol | 2.7.1.71 | - | -
Phosphoenolpyruvate:3-phosphoshikimate | Phosphoenolpyruvate + 3-phosphoshikimate ⇌ Phosphate + H+ + 5-O--1-Carboxyvinyl-3-phosphoshikimate | cytosol | 2.5.1.19 | - | -
5-O-(1-Carboxyvinyl)-3-phosphoshikimate phosphate-lyase | 5-O--1-Carboxyvinyl-3-phosphoshikimate → Phosphate + H+ + Chorismate | cytosol | 4.2.3.5 | - | -
Chorismate pyruvatemutase | Chorismate → Prephenate | cytosol | 5.4.99.5 | - | -
Prephenate hydro-lyase (decarboxylating) | H+ + Prephenate → H2O + CO2 + Phenylpyruvate | cytosol | 4.2.1.51, 4.2.1.91 | - | -
Prephenate:NAD+ oxidoreductase(decarboxylating) | NAD + Prephenate → NADH + CO2 + p-hydroxyphenylpyruvate | cytosol | 1.3.1.12, 1.3.1.43, 1.3.1.52 | - | -